Pathway: Pantothenate and CoA biosynthesis - Bosea vaviloviae
KEGG pathway bvv00770
Organism: Bosea vaviloviae (Prokaryotes > Bacteria > Alphaproteobacteria > Allobosea)
The steps and any description are KEGG's general ones. This genome's genes are matched to them by orthology.
Class: Metabolism > Metabolism of cofactors and vitamins

[Coenzyme A biosynthesis, pantothenate => CoA (module M00120, complete in this genome)]
1. Pantothenate => D-4'-Phosphopantothenate. ATP + Pantothenate <=> ADP + D-4'-Phosphopantothenate (R03018, EC 2.7.1.33). Catalysed by type I pantothenate kinase: BHK69_04900.
2. D-4'-Phosphopantothenate => (R)-4'-Phosphopantothenoyl-L-cysteine. CTP + D-4'-Phosphopantothenate + L-Cysteine <=> CMP + Diphosphate + (R)-4'-Phosphopantothenoyl-L-cysteine (R04231, EC 6.3.2.5). Catalysed by phosphopantothenoylcysteine decarboxylase / phosphopantothenate---cysteine ligase: BHK69_05170.
3. (R)-4'-Phosphopantothenoyl-L-cysteine => Pantetheine 4'-phosphate. (R)-4'-Phosphopantothenoyl-L-cysteine <=> Pantetheine 4'-phosphate + CO2 (R03269, EC 4.1.1.36). Catalysed by phosphopantothenoylcysteine decarboxylase / phosphopantothenate---cysteine ligase: BHK69_05170.
4. Pantetheine 4'-phosphate <=> Dephospho-CoA. ATP + Pantetheine 4'-phosphate <=> Diphosphate + Dephospho-CoA (R03035, EC 2.7.7.3). Catalysed by pantetheine-phosphate adenylyltransferase: BHK69_20305.
5. Dephospho-CoA => CoA. ATP + Dephospho-CoA <=> ADP + CoA (R00130, EC 2.7.1.24). Catalysed by dephospho-CoA kinase: BHK69_04640.

[Pantothenate biosynthesis, valine/L-aspartate => pantothenate (module M00119, partly present)]
1. L-Valine <=> 3-Methyl-2-oxobutanoic acid. L-Valine + 2-Oxoglutarate <=> 3-Methyl-2-oxobutanoic acid + L-Glutamate (R01214, EC 2.6.1.42). Catalysed by branched-chain amino acid aminotransferase: BHK69_26780, BHK69_11560.
2. 3-Methyl-2-oxobutanoic acid => 2-Dehydropantoate. 5,10-Methylenetetrahydrofolate + 3-Methyl-2-oxobutanoic acid + H2O <=> Tetrahydrofolate + 2-Dehydropantoate (R01226, EC 2.1.2.11). Catalysed by 3-methyl-2-oxobutanoate hydroxymethyltransferase: BHK69_17950.
3. 2-Dehydropantoate <=> (R)-Pantoate. (R)-Pantoate + NADP+ <=> 2-Dehydropantoate + NADPH + H+ (R02472, EC 1.1.1.169). Catalysed by 2-dehydropantoate 2-reductase: BHK69_08385, BHK69_06120.
4. New starting compound: L-Aspartate => beta-Alanine. Reaction R00489. No gene is listed for this step.
5. (R)-Pantoate + beta-Alanine => Pantothenate. ATP + (R)-Pantoate + beta-Alanine <=> AMP + Diphosphate + Pantothenate (R02473, EC 6.3.2.1). Catalysed by pantoate--beta-alanine ligase: BHK69_22315.

[Further reactions]
- 3-Aminopropanal => beta-Alanine. 3-Aminopropanal + NAD+ + H2O <=> beta-Alanine + NADH + H+ (R00904, EC 1.2.1.3). Catalysed by aldehyde dehydrogenase (NAD+): BHK69_17520, BHK69_06785, BHK69_16435, BHK69_22725.
- Pantetheine 4'-phosphate <=> Dephospho-CoA. Dephospho-CoA + H2O <=> Pantetheine 4'-phosphate + AMP (R03036, EC 3.6.1.9). Catalysed by nucleoside triphosphate diphosphatase: BHK69_19565.
- CoA + Apo-[acyl-carrier protein] => Acyl-carrier protein + Adenosine 3',5'-bisphosphate. CoA + Apo-[acyl-carrier protein] <=> Adenosine 3',5'-bisphosphate + Acyl-carrier protein (R01625, EC 2.7.8.7, 2.7.8.-). Catalysed by holo-[acyl-carrier protein] synthase: BHK69_16740; 4'-phosphopantetheinyl transferase: BHK69_18450, BHK69_11545.
- Pyruvate => (S)-2-Acetolactate. (S)-2-Acetolactate + CO2 <=> 2 Pyruvate (R00226, EC 2.2.1.6). Catalysed by acetolactate synthase I/II/III large subunit: BHK69_30365, BHK69_30450, BHK69_10085, BHK69_10120, BHK69_10270, BHK69_24855, BHK69_03190; acetolactate synthase I/III small subunit: BHK69_24840.
- (S)-2-Acetolactate => (R)-2,3-Dihydroxy-3-methylbutanoate. (R)-2,3-Dihydroxy-3-methylbutanoate + NADP+ <=> (S)-2-Acetolactate + NADPH + H+ (R04439, EC 1.1.1.86). Catalysed by ketol-acid reductoisomerase: BHK69_24800.
- (R)-2,3-Dihydroxy-3-methylbutanoate => 3-Methyl-2-oxobutanoic acid. (R)-2,3-Dihydroxy-3-methylbutanoate <=> 3-Methyl-2-oxobutanoic acid + H2O (R04441, EC 4.2.1.9). Catalysed by dihydroxy-acid dehydratase: BHK69_21405, BHK69_13735.
- 5,6-Dihydrouracil => 3-Ureidopropionate. 5,6-Dihydrouracil + H2O <=> 3-Ureidopropionate (R02269, EC 3.5.2.2). Catalysed by dihydropyrimidinase: BHK69_09105, BHK69_28495.
- 3-Ureidopropionate => beta-Alanine. 3-Ureidopropionate + H2O <=> beta-Alanine + CO2 + Ammonia (R00905, EC 3.5.1.6). Catalysed by beta-ureidopropionase / N-carbamoyl-L-amino-acid hydrolase: BHK69_12175, BHK69_25845, BHK69_09070, BHK69_05065, BHK69_28490.
- Pantetheine => Pantetheine 4'-phosphate. ATP + Pantetheine <=> ADP + Pantetheine 4'-phosphate (R02971, EC 2.7.1.33). Catalysed by type I pantothenate kinase: BHK69_04900.
- N-((R)-Pantothenoyl)-L-cysteine => (R)-4'-Phosphopantothenoyl-L-cysteine. ATP + N-((R)-Pantothenoyl)-L-cysteine <=> ADP + (R)-4'-Phosphopantothenoyl-L-cysteine (R04391, EC 2.7.1.33). Catalysed by type I pantothenate kinase: BHK69_04900.

[Modules complete in this genome]
- Valine/isoleucine biosynthesis, pyruvate => valine / 2-oxobutanoate => isoleucine (M00019)
- Coenzyme A biosynthesis, pantothenate => CoA (M00120)
